MapMan bin: Protein translocation > chloroplast > thylakoid membrane Tat translocation system > Tha4 component
Species: Ostreococcus lucimarinus
Database: MapMan bin assignment (Mercator4 X4, Ensembl Plants 39)
Identifier: 23.1.6.2
Parent bin: Protein translocation > chloroplast > thylakoid membrane Tat translocation system

Genes assigned to this bin (1):
- OSTLU_10686 (Tat family transporter: pH-dependent thylakoid protein export into thylakoid)
